Nucleotide salvage pathway in Bifidobacterium adolescentis ERR2230153
Subsystem of AGORA2 Bifidobacterium adolescentis ERR2230153, a genome-scale metabolic model of Bifidobacterium adolescentis ERR2230153, version 2.01. It holds 4 reactions and 3 genes.

1. Adenine Phosphoribosyltransferase, EC 2.4.2.7, 2.4.2.8
   Adenine + 5-Phospho-alpha-D-ribose 1-diphosphate => AMP + Diphosphate  (cytosol)
   Genes: ERR2230153.contigs.RAST.CDS.1621

2. Guanine Phosphoribosyltransferase, EC 2.4.2.22, 2.4.2.7, 2.4.2.8
   Guanine + 5-Phospho-alpha-D-ribose 1-diphosphate => GMP + Diphosphate  (cytosol)
   Genes: ERR2230153.contigs.RAST.CDS.1166

3. Hypoxanthine Phosphoribosyltransferase (Hypoxanthine), EC 2.4.2.8
   Hypoxanthine + 5-Phospho-alpha-D-ribose 1-diphosphate => IMP + Diphosphate  (cytosol)
   Genes: ERR2230153.contigs.RAST.CDS.1166

4. uracil phosphoribosyltransferase, EC 2.4.2.9
   5-Phospho-alpha-D-ribose 1-diphosphate + uracil => Diphosphate + UMP  (cytosol)
   Genes: unknown gene and ERR2230153.contigs.RAST.CDS.563

Genes: ERR2230153.contigs.RAST.CDS.1621, ERR2230153.contigs.RAST.CDS.1166, ERR2230153.contigs.RAST.CDS.563